Protein biosynthesis > mRNA quality control > NGD No-Go Decay > Ribosome-associated Quality Control (RQC) complex > E3 ubiquitin ligase component LTN1
Solanum tuberosum, MapMan bin assignment (PLAZA 5.0)

Identifier: 17.3.3.2.1
Parent bin: Protein biosynthesis > mRNA quality control > NGD No-Go Decay > Ribosome-associated Quality Control (RQC) complex

Genes assigned to this bin (1):
- PGSC0003DMG402017675
